Organism: Spiroplasma chrysopicola DF-1. Proteins placed by automatic annotation (unreviewed entries).

Sub-pathway: D-glyceraldehyde 3-phosphate and acetaldehyde from 2-deoxy-alpha-D-ribose 1-phosphate
Step 2 of 2: deoxyribose-phosphate aldolase (EC 4.1.2.4). Genes: deoC (SCHRY_v1c07320, R4U431)
  2-deoxy-D-ribose 5-phosphate = D-glyceraldehyde 3-phosphate + acetaldehyde [RHEA:12821]

Pathway: 2-deoxy-D-ribose 1-phosphate degradation (carbohydrate degradation) in Spiroplasma chrysopicola DF-1.
